Coenzyme metabolism > tetrahydrofolate metabolism > pterin biosynthesis > dihydroneopterin aldolase
Populus trichocarpa, MapMan bin assignment (PLAZA 5.0)

Identifier: 7.5.2.3
Parent bin: Coenzyme metabolism > tetrahydrofolate metabolism > pterin biosynthesis

Genes assigned to this bin (1):
- LOC7488077 (dihydroneopterin aldolase 2)
